EMBL GEMs Dyella jiangningensis SBZ 3 12: Glycolysis
Organism: Dyella jiangningensis SBZ 3 12
3 reactions and 4 genes.
The model file names no subsystems; reactions are grouped by the subsystem or pathway that their identifiers have in BiGG, VMH, KEGG or MetaCyc, so a group may be only a fragment of its pathway.

1. Dehydrogluconokinase (2DHGLCK), EC 2.7.1.13
   ATP + 2 H+ + 2-Dehydro-D-gluconate => ADP + 6-Phospho-2-dehydro-D-gluconate  (cytosol)
   Genes: WP_038620188.1

2. Phosphogluconate 2 dehydrogenase (PGLCNDH), EC 1.1.1.43
   NADPH + 6-Phospho-2-dehydro-D-gluconate <=> 6-Phospho-D-gluconate + 2 H+ + NADP+  (cytosol)
   Genes: WP_038619379.1

3. GADktpp, EC 1.1.99.3
   FAD [cytosol] + D-Gluconate [periplasm] <=> FADH2 [cytosol] + 2-Dehydro-D-gluconate [periplasm]
   Genes: WP_038624874.1 and WP_081804493.1